GMP biosynthesis in Candidatus Enterovibrio altilux

Class: Purine metabolism. Proteins placed by automatic annotation (unreviewed entries).

Sub-pathway: GMP from XMP (L-Gln route)
Step 1 of 1: GMP synthase (glutamine-hydrolyzing) (EC 6.3.5.2). Genes: guaA (BTN50_1389, A0A291BA17)
  XMP + L-glutamine + ATP + H2O = GMP + L-glutamate + AMP + diphosphate + 2 H(+) [RHEA:11680]
